L-lysine degradation via saccharopine pathway in Xenorhabdus miraniensis

Class: Amino-acid degradation. Proteins placed by automatic annotation (unreviewed entries).

Sub-pathway: glutaryl-CoA from L-lysine
Step 6 of 6: dihydrolipoyllysine-residue succinyltransferase (EC 2.3.1.61). Genes: Xmir_02507 (A0A2D0JPC0)
  N(6)-[(R)-dihydrolipoyl]-L-lysyl-[protein] + succinyl-CoA = N(6)-[(R)-S(8)-succinyldihydrolipoyl]-L-lysyl-[protein] + CoA [RHEA:15213]
